UDP-alpha-D-xylose biosynthesis in Paracoccus tibetensis

Class: Nucleotide-sugar biosynthesis. Proteins placed by automatic annotation (unreviewed entries).

Other members. Genes: SAMN05660710_01509 (A0A1G5FPY3)
